Heme biosynthesis in Orrella dioscoreae

Genome GCF_900089455.2 (Betaproteobacteria); 12 of 14 orthologous groups present.

- GlnS, Glutamyl-tRNA synthetase (COG0008; EC 6.1.1.17): ODI_RS01025 (WP_067755071.1, 294 aa), ODI_RS03465 (WP_098020828.1, 465 aa), ODI_RS16385 (WP_067752074.1, 589 aa)
  tRNA(Glu) + L-glutamate + ATP = L-glutamyl-tRNA(Glu) + AMP + diphosphate
- HemA, Glutamyl-tRNA reductase (COG0373; EC 1.2.1.70): ODI_RS20860 (WP_067757261.1, 424 aa)
  (S)-4-amino-5-oxopentanoate + tRNA(Glu) + NADP(+) = L-glutamyl-tRNA(Glu) + NADPH + H(+)
- HemL, Glutamate-1-semialdehyde aminotransferase (COG0001; EC 5.4.3.8): ODI_RS03235 (WP_067757890.1, 425 aa)
  (S)-4-amino-5-oxopentanoate = 5-aminolevulinate
- HemB, Delta-aminolevulinic acid dehydratase (porphobilinogen synthase) (COG0113; EC 4.2.1.24): ODI_RS00275 (WP_067758144.1, 340 aa)
  2 5-aminolevulinate = porphobilinogen + 2 H2O + H(+)
- HemC, Porphobilinogen deaminase (COG0181; EC 2.5.1.61): ODI_RS10175 (WP_067759942.1, 315 aa)
  4 porphobilinogen + H2O = hydroxymethylbilane + 4 NH4(+)
- HemD, Uroporphyrinogen-III synthase (COG1587; EC 4.2.1.75): ODI_RS10180 (WP_067759939.1, 267 aa)
  hydroxymethylbilane = uroporphyrinogen III + H2O
- HemE, Uroporphyrinogen-III decarboxylase (COG0407; EC 4.1.1.37): ODI_RS20650 (WP_067757779.1, 357 aa)
  uroporphyrinogen III + 4 H(+) = coproporphyrinogen III + 4 CO2
- HemF, Coproporphyrinogen III oxidase, oxygen-dependent (COG0408; EC 1.3.3.3): ODI_RS08435 (WP_067755154.1, 303 aa)
  coproporphyrinogen III + O2 + 2 H(+) = protoporphyrinogen IX + 2 CO2 + 2 H2O
- HemN, Coproporphyrinogen III oxidase, SAM-dependent (COG0635; EC 1.3.98.3): ODI_RS11525 (WP_067749278.1, 408 aa), ODI_RS15720 (WP_067753728.1, 474 aa)
  coproporphyrinogen III + 2 S-adenosyl-L-methionine = protoporphyrinogen IX + 2 5'-deoxyadenosine + 2 L-methionine + 2 CO2
- HemJ, Protoporphyrinogen oxidase HemJ (COG1981; EC 1.3.99.-): ODI_RS05070 (WP_067749177.1, 143 aa), ODI_RS07510 (WP_067759746.1, 140 aa)
- HemH, Protoheme ferro-lyase (ferrochelatase) (COG0276; EC 4.99.1.1): ODI_RS05570 (WP_067750463.1, 365 aa)
- CysG2, Siroheme synthase (precorrin-2 oxidase/ferrochelatase domain) (COG1648; EC 1.3.1.76): ODI_RS16765 (WP_067755599.1, 466 aa)
  precorrin-2 + NAD(+) = sirohydrochlorin + NADH + 2 H(+)
Not found in this genome: FldA (COG0716), HemY (COG1232)
